# Ribosome - Daphnia pulicaria
KEGG pathway dpz03010
Organism: Daphnia pulicaria (Eukaryotes > Animals > other Arthropods > Crustaceans)
Projected from a reference pathway through KEGG orthologs, so not all of it need apply to this organism.
Class: Genetic Information Processing > Translation

[Genes]
  124342903: 28S ribosomal protein S2, mitochondrial-like [K02967]
  mRpS5 (124313082): 28S ribosomal protein S5, mitochondrial-like [K02988]
  mRpS6 (124312185): probable 28S ribosomal protein S6, mitochondrial [K02990]
  mRpS7 (124329190): 28S ribosomal protein S7, mitochondrial-like [K02992]
  mRpS9 (124341768): 28S ribosomal protein S9, mitochondrial-like [K02996]
  mRpS10 (124321214): 28S ribosomal protein S10, mitochondrial-like [K02946]
  mRpS11 (124341823): 30S ribosomal protein S11, chloroplastic-like isoform X1 [K02948]
  124350093: 40S ribosomal protein S12, mitochondrial-like [K02950]
  mRpS14 (124313464): 28S ribosomal protein S14, mitochondrial-like [K02954]
  124313293: 28S ribosomal protein S15, mitochondrial-like [K02956]
  124313294: 28S ribosomal protein S15, mitochondrial-like [K02956]
  mRpS16 (124329725): probable 28S ribosomal protein S16, mitochondrial [K02959]
  mRpS17 (124342460): 28S ribosomal protein S17, mitochondrial-like [K02961]
  mRpS18A (124315640): 28S ribosomal protein S18a, mitochondrial-like [K02963]
  124351099: 28S ribosomal protein S18c, mitochondrial-like [K02963]
  124351125: 28S ribosomal protein S18c, mitochondrial-like [K02963]
  124342366: 40S ribosomal protein S2-like [K02981]
  124312441: 40S ribosomal protein S2 [K02981]
  RpS3 (124349961): 40S ribosomal protein S3-A-like [K02985]
  RpS3A (124320773): 40S ribosomal protein S3a-like [K02984]
  124314476: 40S ribosomal protein S5 [K02989]
  RpS6 (124341284): 40S ribosomal protein S6-like [K02991]
  124320969: 40S ribosomal protein S6-like [K02991]
  RpS7 (124350035): 40S ribosomal protein S7-like [K02993]
  RpS8 (124342801): 40S ribosomal protein S8 [K02995]
  124315615: 40S ribosomal protein S9-like [K02997]
  124315616: 40S ribosomal protein S9-like [K02997]
  124315617: 40S ribosomal protein S9-like [K02997]
  124337082: 40S ribosomal protein S10-like [K02947]
  RpS11 (124317931): 40S ribosomal protein S11-like isoform X1 [K02949]
  RpS12 (124343362): 40S ribosomal protein S12-like [K02951]
  124350814: 40S ribosomal protein S14a [K02955]
  RpS15 (124313818): 40S ribosomal protein S15-like [K02958]
  124312188: 40S ribosomal protein S15Aa [K02957]
  RpS16 (124320448): 40S ribosomal protein S16 [K02960]
  RpS17 (124340566): 40S ribosomal protein S17-like [K02962]
  RpS18 (124321196): 40S ribosomal protein S18 [K02964]
  RpS19a (124312500): 40S ribosomal protein S19-like [K02966]
  RpS20 (124327562): 40S ribosomal protein S20-like [K02969]
  RpS21 (124344255): 40S ribosomal protein S21-like [K02971]
  RpS23 (124311490): 40S ribosomal protein S23 [K02973]
  RpS24 (124350141): 40S ribosomal protein S24-like isoform X1 [K02974]
  RpS25 (124349743): 40S ribosomal protein S25-like [K02975]
  RpS26 (124348394): 40S ribosomal protein S26-like [K02976]
  RpS27 (124342190): 40S ribosomal protein S27 [K02978]
  RpS30 (124349656): ubiquitin-like protein FUBI [K02983]
  sta (124338315): 40S ribosomal protein SA-like [K02998]
  mRpL1 (124311247): 50S ribosomal protein L1-like [K02863]
  mRpL2 (124337110): 39S ribosomal protein L2, mitochondrial-like [K02886]
  mRpL3 (124342748): 39S ribosomal protein L3, mitochondrial-like [K02906]
  mRpL4 (124336373): 39S ribosomal protein L4, mitochondrial-like [K02926]
  124341374: 39S ribosomal protein L12, mitochondrial-like [K02935]
  124320663: 39S ribosomal protein L12, mitochondrial-like [K02935]
  mRpL9 (124341984): 39S ribosomal protein L9, mitochondrial-like [K02939]
  mRpL10 (124341266): 39S ribosomal protein L10, mitochondrial-like [K02864]
  mRpL11 (124352638): 39S ribosomal protein L11, mitochondrial-like [K02867]
  mRpL13 (124329213): 39S ribosomal protein L13, mitochondrial-like [K02871]
  mRpL14 (124340564): 39S ribosomal protein L14, mitochondrial-like [K02874]
  mRpL16 (124314802): 39S ribosomal protein L16, mitochondrial-like [K02878]
  mRpL17 (124344311): LOW QUALITY PROTEIN: 39S ribosomal protein L17, mitochondrial-like [K02879]
  mRpL18 (124341355): 39S ribosomal protein L18, mitochondrial-like [K02881]
  mRpL19 (124327832): 39S ribosomal protein L19, mitochondrial-like [K02884]
  mRpL20 (124315844): 50S ribosomal protein L20-like [K02887]
  mRpL21 (124344429): 39S ribosomal protein L21, mitochondrial-like [K02888]
  mRpL22 (124313340): 39S ribosomal protein L22, mitochondrial-like [K02890]
  mRpL23 (124315655): 39S ribosomal protein L23, mitochondrial-like isoform X1 [K02892]
  mRpL24 (124328569): probable 39S ribosomal protein L24, mitochondrial [K02895]
  mRpL27 (124327861): 50S ribosomal protein L27-like [K02899]
  mRpL28 (124336631): 39S ribosomal protein L28, mitochondrial-like [K02902]
  mRpL30 (124316543): uncharacterized protein LOC124316543 [K02907]
  mRpL32 (124314253): 39S ribosomal protein L32, mitochondrial-like [K02911]
  mRpL35 (124343344): 39S ribosomal protein L35, mitochondrial-like [K02916]
  124341119: 60S ribosomal protein L3-like [K02925]
  124316331: 60S ribosomal protein L3-like [K02925]
  124320741: 60S ribosomal protein L3-like [K02925]
  RpL5 (124343305): 60S ribosomal protein L5-like [K02932]
  RpL6 (124336411): 60S ribosomal protein L6-like [K02934]
  RpL7 (124329531): 60S ribosomal protein L7-like [K02937]
  RpL7A (124338677): 60S ribosomal protein L7a-like [K02936]
  RpL8 (124336414): 60S ribosomal protein L8 [K02938]
  RpL9 (124329378): 60S ribosomal protein L9-like [K02940]
  RpL10 (124341310): 60S ribosomal protein L10 [K02866]
  RpL10Ab (124343775): 60S ribosomal protein L10a-like isoform X1 [K02865]
  RpL11 (124316553): 60S ribosomal protein L11 [K02868]
  RpL12 (124327835): 60S ribosomal protein L12-like [K02870]
  RpL13 (124338092): 60S ribosomal protein L13-like [K02873]
  RpL13A (124327536): 60S ribosomal protein L13a-like [K02872]
  RpL14 (124330096): 60S ribosomal protein L14-like [K02875]
  RpL15 (124328338): 60S ribosomal protein L15-like [K02877]
  RpL17 (124313393): 60S ribosomal protein L17-like [K02880]
  RpL18 (124329208): 60S ribosomal protein L18-like [K02883]
  RpL18A (124312179): 60S ribosomal protein L18a-like [K02882]
  RpL19 (124337493): 60S ribosomal protein L19-like [K02885]
  RpL21 (124315641): 60S ribosomal protein L21-like [K02889]
  RpL23 (124329223): 60S ribosomal protein L23 [K02894]
  RpL23A (124337611): 60S ribosomal protein L22-like [K02893]
  RpL24 (124313850): 60S ribosomal protein L24-like [K02896]
  RpL24-like (124327313): probable ribosome biogenesis protein RLP24 [K02896]
  RpL26 (124315647): 60S ribosomal protein L26-like [K02898]
  RpL27 (124328594): 60S ribosomal protein L27-like [K02901]
  RpL27A (124335886): 60S ribosomal protein L27a-like [K02900]
  RpL28 (124311495): 60S ribosomal protein L28-like [K02903]
  RpL30 (124352612): 60S ribosomal protein L30-like isoform X1 [K02908]
  RpL31 (124320436): 60S ribosomal protein L31-like isoform X1 [K02910]
  RpL32 (124340677): 60S ribosomal protein L32 [K02912]
  124338599: 60S ribosomal protein L34-like [K02915]
  RpL35 (124350162): 60S ribosomal protein L35-like [K02918]
  RpL35A (124343799): 60S ribosomal protein L35a-like [K02917]
  124349835: probable 60S ribosomal protein L37-A [K02922]
  RpL40 (124341416): ubiquitin-60S ribosomal protein L40 [K02927]
  RpL36A (124350175): 60S ribosomal protein L44 [K02929]
  RpLP0 (124321056): 60S acidic ribosomal protein P0-like [K02941]
  RpLP1 (124321197): 60S acidic ribosomal protein P1-like [K02942]
  124335943: 60S acidic ribosomal protein P2-like [K02943]
  124319256: large subunit ribosomal RNA [K01982]
  124338682: large subunit ribosomal RNA [K01982]
